A KEGG organism pathway
Organism: Telopea speciosissima (New South Wales waratah) (Eukaryotes > Plants > Eudicots > Protea family)
Derived from the reference map by orthology, which does not show that the pathway is active here.

[Reaction sequence 1]
Step 1: L-Aspartate => Iminoaspartate. L-Aspartate + Oxygen <=> Iminoaspartate + Hydrogen peroxide (R00481, EC 1.4.3.16). Catalysed by L-aspartate oxidase: 122671830.
Step 2: Iminoaspartate => Quinolinate. Quinolinate + 2 H2O + Orthophosphate <=> Iminoaspartate + Glycerone phosphate (R04292, EC 2.5.1.72). Catalysed by quinolinate synthase: 122654644, 122670841.
Step 3: Quinolinate => Nicotinate D-ribonucleotide. Nicotinate D-ribonucleotide + Diphosphate + CO2 <=> Quinolinate + 5-Phospho-alpha-D-ribose 1-diphosphate (R03348, EC 2.4.2.19). Catalysed by nicotinate-nucleotide pyrophosphorylase (carboxylating): 122641847.
Step 4: Nicotinate D-ribonucleotide <=> Deamino-NAD+. ATP + Nicotinate D-ribonucleotide <=> Diphosphate + Deamino-NAD+ (R03005, EC 2.7.7.1, 2.7.7.18). Catalysed by nicotinamide mononucleotide adenylyltransferase: 122646086.
Step 5: Deamino-NAD+ => NAD+. ATP + Deamino-NAD+ + L-Glutamine + H2O <=> AMP + Diphosphate + NAD+ + L-Glutamate (R00257, EC 6.3.5.1). Catalysed by NAD+ synthase (glutamine-hydrolysing): 122641651, 122652373.

[Further reactions]
* Nicotinate D-ribonucleotide <=> Nicotinate. Nicotinate D-ribonucleotide + Diphosphate + ADP + Orthophosphate <=> Nicotinate + 5-Phospho-alpha-D-ribose 1-diphosphate + ATP + H2O + H+ (R01724, EC 6.3.4.21). Catalysed by nicotinate phosphoribosyltransferase: 122657552, 122661708.
* Nicotinate D-ribonucleotide => Nicotinate D-ribonucleoside. Nicotinate D-ribonucleotide + H2O <=> Nicotinate D-ribonucleoside + Orthophosphate (R03346, EC 3.1.3.5, 3.1.3.-). Catalysed by 5'/3'-nucleotidase: 122642405, 122643488, 122656757, 122669066; pyrimidine and pyridine-specific 5'-nucleotidase: 122660148.
* Nicotinate D-ribonucleoside => Nicotinate. Nicotinate D-ribonucleoside + H2O <=> Nicotinate + D-Ribose (R10046, EC 3.2.2.3). Catalysed by uridine nucleosidase: 122638390, 122639346, 122652448.
* Deamino-NAD+ => Nicotinate D-ribonucleotide. Deamino-NAD+ + H2O <=> AMP + Nicotinate D-ribonucleotide (R03004, EC 3.6.1.22, 3.6.1.9). Catalysed by ectonucleotide pyrophosphatase/phosphodiesterase family member 1/3: 122656638, 122669769; NAD+ diphosphatase: 122671846; ADP-ribose/NAD+ diphosphatase: 122638580, 122640211, 122643044.
* Nicotinamide => Nicotinate. Nicotinamide + H2O <=> Nicotinate + Ammonia (R01268, EC 3.5.1.19). Catalysed by nicotinamidase: 122662761; nicotinamidase: 122663772.
* NAD+ => Nicotinamide D-ribonucleotide. NAD+ + H2O <=> AMP + Nicotinamide D-ribonucleotide (R00103, EC 3.6.1.22, 3.6.1.9). Catalysed by ectonucleotide pyrophosphatase/phosphodiesterase family member 1/3: 122656638, 122669769; NAD+ diphosphatase: 122671846; ADP-ribose/NAD+ diphosphatase: 122638580, 122640211, 122643044.
* Nicotinamide D-ribonucleotide <=> NAD+. ATP + Nicotinamide D-ribonucleotide <=> Diphosphate + NAD+ (R00137, EC 2.7.7.1, 2.7.7.18). Catalysed by nicotinamide mononucleotide adenylyltransferase: 122646086.
* NAD+ => NADP+. ATP + NAD+ <=> ADP + NADP+ (R00104, EC 2.7.1.23). Catalysed by NAD+ kinase: 122641987, 122642926, 122652653, 122653006, 122668952.
* NAD+ => Nicotinamide. NAD+ + Histone N6-acetyl-L-lysine + H2O <=> Nicotinamide + Histone-L-lysine + O-Acetyl-ADP-ribose + H+ (R10633, EC 2.3.1.286). Catalysed by NAD-dependent protein deacetylase/lipoamidase sirtuin 4: 122653623; NAD-dependent protein deacetylase sirtuin 6: 122642410.
* NAD+ => Nicotinamide. NAD+ + Protein N6-acetyl-L-lysine + H2O <=> Nicotinamide + Protein lysine + O-Acetyl-ADP-ribose + H+ (R10634, EC 2.3.1.286). Catalysed by NAD-dependent protein deacetylase/lipoamidase sirtuin 4: 122653623; NAD-dependent protein deacetylase sirtuin 6: 122642410.
* Nicotinamide D-ribonucleotide => Nicotinamide-beta-riboside. Nicotinamide D-ribonucleotide + H2O <=> Nicotinamide-beta-riboside + Orthophosphate (R02323, EC 3.1.3.5, 3.1.3.-). Catalysed by 5'/3'-nucleotidase: 122642405, 122643488, 122656757, 122669066; pyrimidine and pyridine-specific 5'-nucleotidase: 122660148.
* Nicotinamide-beta-riboside => Nicotinamide. Nicotinamide-beta-riboside + H2O <=> Nicotinamide + D-Ribose (R01273, EC 3.2.2.3). Catalysed by uridine nucleosidase: 122638390, 122639346, 122652448.

The pathway described above: Nicotinate and nicotinamide metabolism - Telopea speciosissima (New South Wales waratah)
KEGG pathway tss00760
Class: Metabolism > Metabolism of cofactors and vitamins

[Modules complete in this genome]
* NAD biosynthesis, aspartate => quinolinate => NAD (M00115)
